Pantothenate/CoA biosynthesis in Clostridium saccharolyticum WM1

Genome GCF_000144625.1 (Clostridia); 4 of 13 orthologous groups present.

- PanE, Ketopantoate reductase (COG1893; EC 1.1.1.169): CLOSA_RS15275 (WP_013273666.1, 305 aa)
- CoaBC, Phosphopantothenoylcysteine synthetase (COG0452; EC 4.1.1.36;EC 6.3.2.5): CLOSA_RS11840 (WP_013273004.1, 402 aa)
- CoaD, Phosphopantetheine adenylyltransferase (COG0669; EC 2.7.7.3): CLOSA_RS09940 (WP_013272632.1, 162 aa)
- CoaE, Dephospho-CoA kinase (COG0237; EC 2.7.1.24): CLOSA_RS09530 (WP_013272553.1, 193 aa)
Not found in this genome: PanB (COG0413), PanD (COG0853), GadA (COG0076), PanC (COG0414), aPPS (COG1701), CoaA (COG1072), PanK (COG5146), PoK (COG1829), CAB4 (COG1019)
